Pathway: Tryptophan metabolism - Nonlabens ponticola
KEGG pathway noj00380
Organism: Nonlabens ponticola (Prokaryotes > Bacteria > Bacteroidota > Nonlabens)
Derived from the reference map by orthology, which does not show that the pathway is active here.
Class: Metabolism > Amino acid metabolism

## NAD biosynthesis, tryptophan => quinolinate => NAD (module M00912, complete in this genome)
1) L-Tryptophan => L-Formylkynurenine. L-Tryptophan + Oxygen <=> L-Formylkynurenine (R00678, EC 1.13.11.11). Catalysed by tryptophan 2,3-dioxygenase: EJ995_03810.
2) L-Formylkynurenine => L-Kynurenine. L-Formylkynurenine + H2O <=> Formate + L-Kynurenine (R01959, EC 3.5.1.9). Catalysed by arylformamidase: EJ995_04155; arylformamidase: EJ995_00970.
3) L-Kynurenine => 3-Hydroxy-L-kynurenine. L-Kynurenine + Oxygen + NADPH + H+ <=> 3-Hydroxy-L-kynurenine + NADP+ + H2O (R01960, EC 1.14.13.9). Catalysed by kynurenine 3-monooxygenase: EJ995_00365.
4) 3-Hydroxy-L-kynurenine => 3-Hydroxyanthranilate. 3-Hydroxy-L-kynurenine + H2O <=> 3-Hydroxyanthranilate + L-Alanine (R02668, EC 3.7.1.3). Catalysed by kynureninase: kynU (EJ995_00360).
5) 3-Hydroxyanthranilate => 2-Amino-3-carboxymuconate semialdehyde. 3-Hydroxyanthranilate + Oxygen <=> 2-Amino-3-carboxymuconate semialdehyde (R02665, EC 1.13.11.6). Catalysed by 3-hydroxyanthranilate 3,4-dioxygenase: EJ995_02935.
6) 2-Amino-3-carboxymuconate semialdehyde => Quinolinate. Quinolinate + H2O <=> 2-Amino-3-carboxymuconate semialdehyde (R04293). Non-enzymatic.
7) Quinolinate => Nicotinate D-ribonucleotide. Nicotinate D-ribonucleotide + Diphosphate + CO2 <=> Quinolinate + 5-Phospho-alpha-D-ribose 1-diphosphate (R03348, EC 2.4.2.19). Catalysed by nicotinate-nucleotide pyrophosphorylase (carboxylating): nadC (EJ995_09510).
8) Nicotinate D-ribonucleotide => Deamino-NAD+. Reaction R03005. No gene is listed for this step.
9) Deamino-NAD+ => NAD+. ATP + Deamino-NAD+ + Ammonia <=> AMP + Diphosphate + NAD+ (R00189, EC 6.3.1.5). Catalysed by NAD+ synthase: nadE (EJ995_12950).

## Further reactions
- 3-Hydroxyanthranilate => Cinnavalininate. 2 3-Hydroxyanthranilate + 4 Oxygen <=> Cinnavalininate + 2 Superoxide + 2 Hydrogen peroxide + 2 H+ (R02670, EC 1.11.1.21). Catalysed by catalase-peroxidase: katG (EJ995_08145).
- Indole-3-acetaldehyde => Indole-3-acetate. Indole-3-acetaldehyde + NAD+ + H2O <=> Indole-3-acetate + NADH + H+ (R02678, EC 1.2.1.3). Catalysed by aldehyde dehydrogenase (NAD+): EJ995_08290.
- (Indol-3-yl)acetamide => Indole-3-acetate. (Indol-3-yl)acetamide + H2O <=> Indole-3-acetate + Ammonia (R03096, EC 3.5.1.4). Catalysed by amidase: EJ995_06275.
- 3-Indoleacetonitrile => Indole-3-acetate. 3-Indoleacetonitrile + 2 H2O <=> Indole-3-acetate + Ammonia (R03093, EC 3.5.5.1). Catalysed by nitrilase: EJ995_04850.
- L-Formylkynurenine => Formylanthranilate. L-Formylkynurenine + H2O <=> Formylanthranilate + L-Alanine (R03936, EC 3.7.1.3). Catalysed by kynureninase: kynU.
- Formylanthranilate => Anthranilate. Formylanthranilate + H2O <=> Formate + Anthranilate (R00988, EC 3.5.1.9). Catalysed by arylformamidase: EJ995_04155; arylformamidase: EJ995_00970.
- L-Kynurenine => Anthranilate. L-Kynurenine + H2O <=> Anthranilate + L-Alanine (R00987, EC 3.7.1.3). Catalysed by kynureninase: kynU.
- 3-Hydroxykynurenamine => 4,8-Dihydroxyquinoline. 3-Hydroxykynurenamine + Oxygen <=> 4,8-Dihydroxyquinoline + Ammonia + Hydrogen peroxide (R04907, EC 1.4.3.4). Catalysed by monoamine oxidase: EJ995_07880.
- 2-Oxoadipate => Glutaryl-CoA. 2-Oxoadipate + CoA + NAD+ <=> Glutaryl-CoA + CO2 + NADH + H+ (R01933, EC 1.2.1.-). Catalysed by dihydrolipoyl dehydrogenase: lpdA (EJ995_10870), lpdA (EJ995_05925); 2-oxoglutarate dehydrogenase E2 component (dihydrolipoamide succinyltransferase): EJ995_05345, EJ995_06065, odhB (EJ995_01290).
- Glutaryl-CoA => Crotonoyl-CoA. Glutaryl-CoA + Electron-transferring flavoprotein <=> Crotonoyl-CoA + Reduced electron-transferring flavoprotein + CO2 (R02488, EC 1.3.8.6). Catalysed by glutaryl-CoA dehydrogenase: EJ995_03890, EJ995_01000.
- Acetoacetyl-CoA => Acetyl-CoA. 2 Acetyl-CoA <=> CoA + Acetoacetyl-CoA (R00238, EC 2.3.1.9). Catalysed by acetyl-CoA C-acetyltransferase: EJ995_10440.
- 5-Hydroxy-N-formylkynurenine => 5-Hydroxykynurenine. 5-Hydroxy-N-formylkynurenine + H2O <=> 5-Hydroxykynurenine + Formate (R04911, EC 3.5.1.9). Catalysed by arylformamidase: EJ995_04155; arylformamidase: EJ995_00970.
- 5-Hydroxykynurenamine => 4,6-Dihydroxyquinoline. 5-Hydroxykynurenamine + H2O + Oxygen <=> 4,6-Dihydroxyquinoline + Ammonia + Hydrogen peroxide + H2O (R04908, EC 1.4.3.4). Catalysed by monoamine oxidase: EJ995_07880.
- Serotonin => 5-Hydroxyindoleacetaldehyde. Serotonin + H2O + Oxygen <=> 5-Hydroxyindoleacetaldehyde + Ammonia + Hydrogen peroxide (R02908, EC 1.4.3.4). Catalysed by monoamine oxidase: EJ995_07880.
- 5-Hydroxyindoleacetaldehyde => 5-Hydroxyindoleacetate. 5-Hydroxyindoleacetaldehyde + NAD+ + H2O <=> 5-Hydroxyindoleacetate + H+ + NADH (R04903, EC 1.2.1.3). Catalysed by aldehyde dehydrogenase (NAD+): EJ995_08290.
- Tryptamine => Indole-3-acetaldehyde. Tryptamine + H2O + Oxygen <=> Indole-3-acetaldehyde + Ammonia + Hydrogen peroxide (R02173, EC 1.4.3.4). Catalysed by monoamine oxidase: EJ995_07880.

## Compounds on the reference map, across all species
Acetyl-CoA; L-Tryptophan; Anthranilate; 2-Oxoadipate; L-Kynurenine; Indolepyruvate; Acetoacetyl-CoA; Tryptamine; Indole; Glutaryl-CoA; 3-Hydroxyanthranilate; Indole-3-acetaldehyde; 5-Hydroxy-L-tryptophan; Serotonin; Crotonoyl-CoA; Indole-3-acetate; Indole-3-ethanol; N-Acetylserotonin; 7,8-Dihydroxykynurenate; (S)-3-Hydroxybutanoyl-CoA; 7,8-Dihydro-7,8-dihydroxykynurenate; 4-(2-Aminophenyl)-2,4-dioxobutanoate; Melatonin; 4-Hydroxy-2-quinolinecarboxylic acid; 2-Aminophenol; 2-Aminophenoxazin-3-one; N-Acetylisatin; 2-Aminomuconate; N-Acetylindoxyl; Xanthurenic acid; (Indol-3-yl)acetamide; L-Formylkynurenine; 2,3-Dihydroxyindole; Indole-3-acetaldehyde oxime; 3-Indoleacetonitrile; 3-Hydroxy-L-kynurenine; (Indol-3-yl)glycolaldehyde; gamma-Oxalocrotonate; 2-Formylaminobenzaldehyde; Quinolinate; 2-Aminomuconate semialdehyde; 2-Amino-3-carboxymuconate semialdehyde; 5-Hydroxyindoleacetaldehyde; 5-Hydroxyindoleacetate; 3-Hydroxykynurenamine; 4,8-Dihydroxyquinoline; 5-Hydroxykynurenamine; 4,6-Dihydroxyquinoline; Cinnavalininate; 5-(3'-Carboxy-3'-oxopropenyl)-4,6-dihydroxypicolinate; Formyl-N-acetyl-5-methoxykynurenamine; 6-Hydroxymelatonin; 3-Methylindolepyruvate; 4-(2-Amino-3-hydroxyphenyl)-2,4-dioxobutanoate; 5-Hydroxyindolepyruvate; Formyl-5-hydroxykynurenamine; 5-Hydroxy-N-formylkynurenine; 5-Hydroxykynurenine; 4-(2-Amino-5-hydroxyphenyl)-2,4-dioxobutanoate; Formylanthranilate; 5-(2'-Formylethyl)-4,6-dihydroxypicolinate; 5-(2'-Carboxyethyl)-4,6-dihydroxypicolinate; 5-(3'-Carboxy-3'-oxopropyl)-4,6-dihydroxypicolinate; Indoxyl; 5-Methoxytryptamine; 5-Methoxyindoleacetate; 6-Hydroxykynurenate; 8-Methoxykynurenate; 3-Methoxyanthranilate; 5-Hydroxyindoleacetylglycine; 3-Methyldioxyindole; 2-Formaminobenzoylacetate; Glucobrassicin; N-Methylserotonin; N-Methyltryptamine; Skatole; Picolinic acid; Indolylmethylthiohydroximate; Indolylmethyl-desulfoglucosinolate; S-(Indolylmethylthiohydroximoyl)-L-cysteine; N-Hydroxyl-tryptamine; (R)-(Indol-3-yl)lactate; 2-Oxoindole-3-acetate

## Modules complete in this genome
- NAD biosynthesis, tryptophan => quinolinate => NAD (M00912)

## Related pathways
- Glycolysis / Gluconeogenesis; Benzoate degradation; Phenylalanine, tyrosine and tryptophan biosynthesis; Aminobenzoate degradation; Nicotinate and nicotinamide metabolism
